Organism: Streptomyces violaceusniger Tu 4113. Proteins placed by automatic annotation (unreviewed entries).

Sub-pathway: ppGpp from GTP
Step 1 of 2: GTP diphosphokinase (EC 2.7.6.5). Genes: Strvi_3035 (G2P306)
  GTP + ATP = guanosine 3'-diphosphate 5'-triphosphate + AMP [RHEA:22088]

Pathway: ppGpp biosynthesis (purine metabolism) in Streptomyces violaceusniger Tu 4113.
